Amino Acid Metabolism in Pelagibaca bermudensis HTCC2601
Subsystem of EMBL GEMs Pelagibaca bermudensis HTCC2601, a genome-scale metabolic model of Pelagibaca bermudensis HTCC2601. It holds 5 reactions and 5 genes.
The model file names no subsystems; reactions are grouped by the subsystem or pathway that their identifiers have in BiGG, VMH, KEGG or MetaCyc, so a group may be only a fragment of its pathway.

1. L-alanine dehydrogenase, EC 1.4.1.1
   L-Alanine + H2O + NAD+ => H+ + NADH + Ammonium + Pyruvate  (cytosol)
   Genes: WP_007793331.1

2. Carboxyspermidine dehydrogenase, EC 1.5.1.43
   L-Aspartate 4-semialdehyde + H+ + NADPH + Putrescine => H2O + NADP+ + Carboxyspermidine  (cytosol)
   Genes: WP_007802765.1

3. Carboxynorspermidine decarboxylase, EC 4.1.1.96
   H+ + Carboxyspermidine => CO2 + Spermidine  (cytosol)
   Genes: WP_040545850.1

4. Ornithine transacetylase, EC 2.3.1.35
   N2-Acetyl-L-ornithine + L-Glutamate <=> N-Acetyl-L-glutamate + Ornithine  (cytosol)
   Genes: WP_007795317.1 or WP_040545451.1

5. Phosphoserine:homoserine phosphotransferase
   L-Homoserine + O-Phospho-L-serine => O-Phospho-L-homoserine + L-Serine  (cytosol)